Riboflavin biosynthesis in Mitsuokella jalaludinii

Class: Cofactor biosynthesis. Proteins placed by automatic annotation (unreviewed entries).

Sub-pathway: 2-hydroxy-3-oxobutyl phosphate from D-ribulose 5-phosphate
Step 1 of 1: 3,4-dihydroxy-2-butanone-4-phosphate synthase (EC 4.1.99.12); GTP cyclohydrolase II (EC 3.5.4.25). Genes: ribBA (ERS852385_01906, A0A174BHV3)
  D-ribulose 5-phosphate = (2S)-2-hydroxy-3-oxobutyl phosphate + formate + H(+) [RHEA:18457]
  GTP + 4 H2O = 2,5-diamino-6-hydroxy-4-(5-phosphoribosylamino)-pyrimidine + formate + 2 phosphate + 3 H(+) [RHEA:23704]

Sub-pathway: 5-amino-6-(D-ribitylamino)uracil from GTP
Step 2 of 4: diaminohydroxyphosphoribosylaminopyrimidine deaminase (EC 3.5.4.26); 5-amino-6-(5-phosphoribosylamino)uracil reductase (EC 1.1.1.193). Genes: ribD (ERS852385_01904, A0A174BHH0)
  2,5-diamino-6-hydroxy-4-(5-phosphoribosylamino)-pyrimidine + H2O + H(+) = 5-amino-6-(5-phospho-D-ribosylamino)uracil + NH4(+) [RHEA:21868]
  5-amino-6-(5-phospho-D-ribitylamino)uracil + NADP(+) = 5-amino-6-(5-phospho-D-ribosylamino)uracil + NADPH + H(+) [RHEA:17845]

Sub-pathway: riboflavin from 2-hydroxy-3-oxobutyl phosphate and 5-amino-6-(D-ribitylamino)uracil
Step 1 of 2: 6,7-dimethyl-8-ribityllumazine synthase (EC 2.5.1.78). Genes: ribH (ERS852385_01907, A0A174BHT2)
  (2S)-2-hydroxy-3-oxobutyl phosphate + 5-amino-6-(D-ribitylamino)uracil = 6,7-dimethyl-8-(1-D-ribityl)lumazine + phosphate + 2 H2O + H(+) [RHEA:26152]
